Organism: Marinobacter salsuginis. Proteins placed by automatic annotation (unreviewed entries).

Member: apolipoprotein N-acyltransferase (EC 2.3.1.269). Genes: lnt (MS5N3_06880, A0A5M3PK36)
  N-terminal S-1,2-diacyl-sn-glyceryl-L-cysteinyl-[lipoprotein] + a glycerophospholipid = N-acyl-S-1,2-diacyl-sn-glyceryl-L-cysteinyl-[lipoprotein] + a 2-acyl-sn-glycero-3-phospholipid + H(+) [RHEA:48228]

Pathway: lipoprotein biosynthesis (N-acyl transfer) (protein modification) in Marinobacter salsuginis.
